Pathway: DNA replication - Candidatus Mycoplasma mahonii
KEGG pathway mmah03030
Organism: Candidatus Mycoplasma mahonii (Prokaryotes > Bacteria > Mycoplasmatota > Mycoplasma)
Projected from a reference pathway through KEGG orthologs, so not all of it need apply to this organism.
Only part of this genome's gene assignments is listed here.
Class: Genetic Information Processing > Replication and repair

[Genes]
* ligA (O3I44_00375): DNA ligase (NAD+) [K01972; EC 6.5.1.2]
* dnaB (O3I44_01375): replicative DNA helicase [K02314; EC 5.6.2.3]
* dnaG (O3I44_02325): DNA primase [K02316; EC 2.7.7.101]
* dnaE (O3I44_01315): DNA polymerase III subunit alpha [K02337; EC 2.7.7.7]
* dnaN (O3I44_00155): DNA polymerase III subunit beta [K02338; EC 2.7.7.7]
* holA (O3I44_00480): DNA polymerase III subunit delta [K02340; EC 2.7.7.7]
* dnaX (O3I44_00800): DNA polymerase III subunit gamma/tau [K02343; EC 2.7.7.7]
* O3I44_00425: PolC-type DNA polymerase III [K03763; EC 2.7.7.7]
